Organism: candidate division MSBL1 archaeon SCGC-AAA259J03. Proteins placed by automatic annotation (unreviewed entries).

Sub-pathway: 2-hydroxy-3-oxobutyl phosphate from D-ribulose 5-phosphate
Step 1 of 1: 3,4-dihydroxy-2-butanone-4-phosphate synthase (EC 4.1.99.12). Genes: AKJ39_01945 (A0A656YWF4)
  D-ribulose 5-phosphate = (2S)-2-hydroxy-3-oxobutyl phosphate + formate + H(+) [RHEA:18457]

Sub-pathway: 5-amino-6-(D-ribitylamino)uracil from GTP
Step 1 of 4: GTP cyclohydrolase II (EC 3.5.4.25). Genes: AKJ39_03370 (A0A656YVQ1)
  GTP + 4 H2O = 2,5-diamino-6-hydroxy-4-(5-phosphoribosylamino)-pyrimidine + formate + 2 phosphate + 3 H(+) [RHEA:23704]

Sub-pathway: riboflavin from 2-hydroxy-3-oxobutyl phosphate and 5-amino-6-(D-ribitylamino)uracil
Step 1 of 2: 6,7-dimethyl-8-ribityllumazine synthase (EC 2.5.1.78). Genes: ribH (AKJ39_01955, A0A656YWL3)
  (2S)-2-hydroxy-3-oxobutyl phosphate + 5-amino-6-(D-ribitylamino)uracil = 6,7-dimethyl-8-(1-D-ribityl)lumazine + phosphate + 2 H2O + H(+) [RHEA:26152]
Step 2 of 2: riboflavin synthase (EC 2.5.1.9). Genes: AKJ39_01950 (A0A656YWU1)
  2 6,7-dimethyl-8-(1-D-ribityl)lumazine + H(+) = 5-amino-6-(D-ribitylamino)uracil + riboflavin [RHEA:20772]

Not placed at a step:
Member: 2,5-diamino-6-(ribosylamino)-4(3H)-pyrimidinone 5'-phosphate reductase (EC 1.1.1.302). Genes: AKJ39_00415 (A0A656YX87)
  2,5-diamino-6-(1-D-ribitylamino)pyrimidin-4(3H)-one 5'-phosphate + NADP(+) = 2,5-diamino-6-(1-D-ribosylamino)pyrimidin-4(3H)-one 5'-phosphate + NADPH + H(+) [RHEA:27278]
  2,5-diamino-6-(1-D-ribitylamino)pyrimidin-4(3H)-one 5'-phosphate + NAD(+) = 2,5-diamino-6-(1-D-ribosylamino)pyrimidin-4(3H)-one 5'-phosphate + NADH + H(+) [RHEA:27274]

Pathway: riboflavin biosynthesis (cofactor biosynthesis) in candidate division MSBL1 archaeon SCGC-AAA259J03.
